Methylglyoxal Metabolism in Maribacter sedimenticola DSM 19840
Subsystem of EMBL GEMs Maribacter sedimenticola DSM 19840, a genome-scale metabolic model of Maribacter sedimenticola DSM 19840. It holds 4 reactions and 5 genes.
The model file names no subsystems; reactions are grouped by the subsystem or pathway that their identifiers have in BiGG, VMH, KEGG or MetaCyc, so a group may be only a fragment of its pathway.

- Dihydroxyacetone phosphate → Methylglyoxal + Phosphate in the cytosol. Methylglyoxal synthase (EC 4.2.3.3), encoded by WP_089261161.1 (can also be spontaneous).
- H+ + Methylglyoxal + Nicotinamide adenine dinucleotide phosphate - reduced → Acetol + Nicotinamide adenine dinucleotide phosphate in the cytosol. Aldose reductase (methylglyoxal) (EC 1.1.1.-), encoded by WP_089261010.1.
- Reduced glutathione + Methylglyoxal → (R)-S-Lactoylglutathione in the cytosol. Lactoylglutathione lyase (EC 4.4.1.5), encoded by WP_089258807.1.
- H2O + (R)-S-Lactoylglutathione → Reduced glutathione + H+ + D-Lactate in the cytosol. Hydroxyacylglutathione hydrolase (EC 3.1.2.6), encoded by WP_089259504.1 or WP_089259970.1.